Organism: Quercus lobata
Source: MapMan bin assignment (PLAZA 5.0)

Genes assigned to this bin (1):
- LOC115958446 (ENTH/ANTH/VHS superfamily protein)

MapMan bin: Vesicle trafficking > post-Golgi trafficking > clathrin coated vesicle (CCV) machinery > CCV accessory factor activities > clathrin assembly protein (AP180)
Identifier: 22.3.1.8.1
Parent bin: Vesicle trafficking > post-Golgi trafficking > clathrin coated vesicle (CCV) machinery > CCV accessory factor activities
